Valine, leucine and isoleucine biosynthesis - Camelus bactrianus (Bactrian camel)
KEGG pathway cbai00290
Organism: Camelus bactrianus (Bactrian camel) (Eukaryotes > Animals > Mammals > Artiodactyla)
Genes are placed on KEGG's reference pathway by orthology. The organism may not use every step.
Class: Metabolism > Amino acid metabolism

Reactions:
3-Methyl-2-oxobutanoic acid => L-Valine. L-Valine + 2-Oxoglutarate <=> 3-Methyl-2-oxobutanoic acid + L-Glutamate (R01214, EC 2.6.1.42). Catalysed by branched-chain amino acid aminotransferase: BCAT1 (105062292), BCAT2 (105062607).
(S)-3-Methyl-2-oxopentanoic acid => L-Isoleucine. L-Isoleucine + 2-Oxoglutarate <=> (S)-3-Methyl-2-oxopentanoic acid + L-Glutamate (R02199, EC 2.6.1.42). Catalysed by branched-chain amino acid aminotransferase: BCAT1, BCAT2.
L-Threonine => 2-Oxobutanoate. L-Threonine <=> 2-Oxobutanoate + Ammonia (R00996, EC 4.3.1.19). Catalysed by L-serine/L-threonine ammonia-lyase: SDS (105075691), SDSL (105075692).
L-Leucine <=> 4-Methyl-2-oxopentanoate. L-Leucine + 2-Oxoglutarate <=> 4-Methyl-2-oxopentanoate + L-Glutamate (R01090, EC 2.6.1.42). Catalysed by branched-chain amino acid aminotransferase: BCAT1, BCAT2.

Compounds on the reference map, across all species:
Pyruvate; Acetyl-CoA; 2-Oxobutanoate; L-Leucine; 3-Methyl-2-oxobutanoic acid; L-Valine; L-Threonine; 4-Methyl-2-oxopentanoate; L-Isoleucine; (S)-3-Methyl-2-oxopentanoic acid; 2-Methylmaleate; alpha-Isopropylmalate; (R)-2-Methylmalate; 2-Isopropylmaleate; 3-Hydroxy-3-methyl-2-oxobutanoic acid; (2S)-2-Isopropyl-3-oxosuccinate; (R)-2,3-Dihydroxy-3-methylbutanoate; (2R,3S)-3-Isopropylmalate; (S)-2-Aceto-2-hydroxybutanoate; (R)-2,3-Dihydroxy-3-methylpentanoate; (S)-2-Acetolactate; D-erythro-3-Methylmalate; (R)-3-Hydroxy-3-methyl-2-oxopentanoate

Related pathways:
Glycine, serine and threonine metabolism; Valine, leucine and isoleucine degradation; Pyruvate metabolism
